Purine and Pyrimidine Biosynthesis in Actinomyces vulturis VUL7
Subsystem of EMBL GEMs Actinomyces vulturis VUL7, a genome-scale metabolic model of Actinomyces vulturis VUL7. It holds 21 reactions and 18 genes.
The model file names no subsystems; reactions are grouped by the subsystem or pathway that their identifiers have in BiGG, VMH, KEGG or MetaCyc, so a group may be only a fragment of its pathway.

1. Adenylosuccinate synthase, EC 6.3.4.4
   L-Aspartate + GTP + IMP => N6-(1,2-Dicarboxyethyl)-AMP + GDP + 2 H+ + Phosphate  (cytosol)
   Genes: WP_067779211.1

2. Adenylsuccinate lyase, EC 4.3.2.2
   N6-(1,2-Dicarboxyethyl)-AMP <=> AMP + Fumarate  (cytosol)
   Genes: WP_083090221.1

3. Adenylosuccinate lyase, EC 4.3.2.2
   (S)-2-[5-Amino-1-(5-phospho-D-ribosyl)imidazole-4-carboxamido]succinate <=> 5-Amino-1-(5-Phospho-D-ribosyl)imidazole-4-carboxamide + Fumarate  (cytosol)
   Genes: WP_083090221.1

4. Phosphoribosylaminoimidazolecarboxamide formyltransferase, EC 2.1.2.3
   10-Formyltetrahydrofolate + 5-Amino-1-(5-Phospho-D-ribosyl)imidazole-4-carboxamide <=> 5-Formamido-1-(5-phospho-D-ribosyl)imidazole-4-carboxamide + 5,6,7,8-Tetrahydrofolate  (cytosol)
   Genes: WP_067778602.1

5. IMP cyclohydrolase, EC 3.5.4.10
   H2O + IMP <=> 5-Formamido-1-(5-phospho-D-ribosyl)imidazole-4-carboxamide  (cytosol)
   Genes: WP_067778602.1

6. Phosphoribosylglycinamide formyltransferase, EC 2.1.2.2
   10-Formyltetrahydrofolate + N1-(5-Phospho-D-ribosyl)glycinamide <=> N2-Formyl-N1-(5-phospho-D-ribosyl)glycinamide + H+ + 5,6,7,8-Tetrahydrofolate  (cytosol)
   Genes: WP_083090236.1

7. Phosphoribosylformylglycinamidine synthase, EC 6.3.5.3
   ATP + N2-Formyl-N1-(5-phospho-D-ribosyl)glycinamide + L-Glutamine + H2O => ADP + 2-(Formamido)-N1-(5-phospho-D-ribosyl)acetamidine + L-Glutamate + H+ + Phosphate  (cytosol)
   Genes: WP_067782093.1 and WP_067782385.1

8. Phosphoribosylaminoimidazole synthase, EC 6.3.3.1
   ATP + 2-(Formamido)-N1-(5-phospho-D-ribosyl)acetamidine => ADP + 5-amino-1-(5-phospho-D-ribosyl)imidazole + 2 H+ + Phosphate  (cytosol)
   Genes: WP_067782068.1

9. Aspartate carbamoyltransferase, EC 2.1.3.2
   L-Aspartate + Carbamoyl phosphate => N-Carbamoyl-L-aspartate + H+ + Phosphate  (cytosol)

10. Dihydroorotase, EC 3.5.2.3
   (S)-Dihydroorotate + H2O <=> N-Carbamoyl-L-aspartate + H+  (cytosol)
   Genes: WP_067781026.1

11. CTP synthase (glutamine), EC 6.3.4.2
   ATP + L-Glutamine + H2O + UTP => ADP + CTP + L-Glutamate + 2 H+ + Phosphate  (cytosol)
   Genes: WP_083090269.1

12. Dihydoorotic acid dehydrogenase (quinone8)
   (S)-Dihydroorotate + Ubiquinone-8 => Orotate + Ubiquinol-8  (cytosol)
   Genes: WP_067780453.1

13. Orotate phosphoribosyltransferase, EC 2.4.2.10
   Orotidine 5'-phosphate + Diphosphate <=> Orotate + 5-Phospho-alpha-D-ribose 1-diphosphate  (cytosol)
   Genes: WP_067780254.1

14. Glutamine phosphoribosyldiphosphate amidotransferase, EC 2.4.2.14
   L-Glutamine + H2O + 5-Phospho-alpha-D-ribose 1-diphosphate => L-Glutamate + Diphosphate + 5-Phospho-beta-D-ribosylamine  (cytosol)
   Genes: WP_067782071.1

15. Phosphoribosylglycinamide synthase, EC 6.3.4.13
   ATP + Glycine + 5-Phospho-beta-D-ribosylamine <=> ADP + N1-(5-Phospho-D-ribosyl)glycinamide + H+ + Phosphate  (cytosol)
   Genes: WP_067782104.1

16. Dihydroorotic acid (menaquinone-8)
   (S)-Dihydroorotate + Menaquinone 8 => Menaquinol 8 + Orotate  (cytosol)
   Genes: WP_067780453.1

17. IMP dehydrogenase, EC 1.1.1.205
   H2O + IMP + Nicotinamide adenine dinucleotide => H+ + Nicotinamide adenine dinucleotide - reduced + Xanthosine 5'-phosphate  (cytosol)
   Genes: WP_067778828.1

18. GMP synthase, EC 6.3.5.2
   ATP + Ammonium + Xanthosine 5'-phosphate => AMP + GMP + 2 H+ + Diphosphate  (cytosol)
   Genes: WP_083090186.1

19. GMP synthase, EC 6.3.5.2
   ATP + L-Glutamine + H2O + Xanthosine 5'-phosphate => AMP + L-Glutamate + GMP + 2 H+ + Diphosphate  (cytosol)
   Genes: WP_067778795.1 or WP_083090186.1

20. Orotidine-5'-phosphate decarboxylase, EC 4.1.1.23
   H+ + Orotidine 5'-phosphate => CO2 + UMP  (cytosol)
   Genes: WP_067781178.1

21. Phosphoribosylaminoimidazolesuccinocarboxamide synthase, EC 6.3.2.6
   5-amino-1-(5-phospho-D-ribosyl)imidazole-4-carboxylate + L-Aspartate + ATP => (S)-2-[5-Amino-1-(5-phospho-D-ribosyl)imidazole-4-carboxamido]succinate + ADP + H+ + Phosphate  (cytosol)
   Genes: WP_067782101.1

Genes: WP_083090221.1, WP_067779211.1, WP_067778602.1, WP_083090269.1, WP_067780453.1, WP_067781026.1, WP_083090236.1, WP_067782071.1, WP_083090186.1, WP_067778795.1, WP_067778828.1, WP_067781178.1, WP_067780254.1, WP_067782104.1, WP_067782068.1, WP_067782101.1, WP_067782093.1, WP_067782385.1